L-tryptophan biosynthesis in Pseudomonas taiwanensis

Class: Amino-acid biosynthesis. Proteins placed by automatic annotation (unreviewed entries).

Sub-pathway: L-tryptophan from chorismate
Step 1 of 5: anthranilate synthase (EC 4.1.3.27). Genes: trpE (ICN73_04425, A0A7L9GIF3)
  chorismate + L-glutamine = anthranilate + pyruvate + L-glutamate + H(+) [RHEA:21732]
Step 2 of 5: anthranilate phosphoribosyltransferase (EC 2.4.2.18). Genes: trpD (ICN73_04410, A0A7L9GI29)
  N-(5-phospho-beta-D-ribosyl)anthranilate + diphosphate = 5-phospho-alpha-D-ribose 1-diphosphate + anthranilate [RHEA:11768]
Step 3 of 5: phosphoribosylanthranilate isomerase (EC 5.3.1.24). Genes: trpF (ICN73_14045, A0A7L9G9M9)
  N-(5-phospho-beta-D-ribosyl)anthranilate = 1-(2-carboxyphenylamino)-1-deoxy-D-ribulose 5-phosphate [RHEA:21540]
Step 4 of 5: indole-3-glycerol-phosphate synthase (EC 4.1.1.48). Genes: trpC (ICN73_04405, A0A7L9GJY6)
  1-(2-carboxyphenylamino)-1-deoxy-D-ribulose 5-phosphate + H(+) = (1S,2R)-1-C-(indol-3-yl)glycerol 3-phosphate + CO2 + H2O [RHEA:23476]
Step 5 of 5: tryptophan synthase (EC 4.2.1.20). Genes: trpB (ICN73_06225, A0A7L9GIZ0), trpA (ICN73_06230, A0A7L9GJJ8)
  (1S,2R)-1-C-(indol-3-yl)glycerol 3-phosphate + L-serine = D-glyceraldehyde 3-phosphate + L-tryptophan + H2O [RHEA:10532]
